Mitochondrial calcium ion transport

Organism: Drosophila melanogaster
Source: Reactome R-DME-8949215; GO: mitochondrial calcium ion transmembrane transport (GO:0006851)

Inferred computationally, by protein orthology, from the curated human pathway; names of forms and residue numbers follow that pathway's proteins.

Evidence (PubMed): 20079335, 24366263, 25896525, 27145841, 25463276, 22850819, 21934651

Part of: Transport of small molecules
Child pathways:
- Processing of SMDT1

Steps (the source gives no order):

(1) SLC8B1 (NCLX) exchanges sodium (mitochondrial intermembrane space) for calcium (mitochondrial matrix)
Ca2+ [mitochondrial matrix] + 3 Na+ [mitochondrial intermembrane space] → Ca2+ [mitochondrial intermembrane space] + 3 Na+ [mitochondrial matrix]
Enzyme or catalyst: SLC8B1 (CG5348) [mitochondrial inner membrane], calcium:sodium antiporter activity
Evidence (PubMed): 24898248, 20018762

(2) MCU translocates calcium from the mitochondrial intermembrane space to the mitochondrial matrix
Ca2+ [mitochondrial intermembrane space] → Ca2+ [mitochondrial matrix]
Enzyme or catalyst: MCU complex [mitochondrial inner membrane], calcium channel activity
Where:
  MCU complex = complex of MCU(51-351), MICU1, MICU3, EMRE(53-107), MCU(36-336)
Evidence (PubMed): 25753332, 24560927, 27099988, 23755363, 24503055, 23409044, 26976564, 20693986, 24231807, 24162235, 23900286, 7399049, 21685888, 21685886, 25565209
Follows, from another pathway: PMPCA:PMPCB cleaves the transit peptide of proSMDT1 (proEMRE) (in Processing of SMDT1)

Members (sub-pathways included) (13): Afg3l2, CG3776, CG5348, CG8728, EMRE, MCU, MICU1, MICU3, Phb1, Phb2, Spg7, UQCR-C1, YME1L